Chromatin organisation > nucleosome remodeling > other chromatin remodeling activities > Rad5/16-like group > chromatin remodeling factor (Ris1)
Cardamine hirsuta, MapMan bin assignment (PLAZA 5.0)

Identifier: 12.4.8.3.3
Parent bin: Chromatin organisation > nucleosome remodeling > other chromatin remodeling activities > Rad5/16-like group

Genes assigned to this bin (4):
- CARHR011290
- CARHR095540
- CARHR051540
- CARHR040420
